# Styrene degradation - Dokdonia donghaensis
KEGG pathway ddo00643
Organism: Dokdonia donghaensis (Prokaryotes > Bacteria > Bacteroidota > Dokdonia)
Derived from the reference map by orthology, which does not show that the pathway is active here.
Class: Metabolism > Xenobiotics biodegradation and metabolism

Reactions
  Homogentisate => 4-Maleylacetoacetate. Homogentisate + Oxygen <=> 4-Maleylacetoacetate (R02519, EC 1.13.11.5). Catalysed by homogentisate 1,2-dioxygenase: hmgA (I597_0356).
  4-Fumarylacetoacetate => Fumarate + Acetoacetate. Acetoacetate + Fumarate <=> 4-Fumarylacetoacetate + H2O (R01364, EC 3.7.1.2). Catalysed by fumarylacetoacetase: I597_1883.
  Acrylamide => Acrylic acid. Acrylic acid + Ammonia <=> Acrylamide + H2O (R05551, EC 3.5.1.4). Catalysed by amidase: gatA (I597_1395).
  2-Phenylacetamide => Phenylacetic acid. 2-Phenylacetamide + H2O <=> Phenylacetic acid + Ammonia (R02540, EC 3.5.1.4). Catalysed by amidase: gatA.
  Phenylacetonitrile => Phenylacetic acid. Phenylacetonitrile + 2 H2O <=> Phenylacetic acid + Ammonia (R07855, EC 3.5.5.1). Catalysed by nitrilase: I597_1018.
